IMP biosynthesis via de novo pathway in Neoundibacterium piscinae

Class: Purine metabolism. Proteins placed by automatic annotation (unreviewed entries).

Sub-pathway: IMP from 5-formamido-1-(5-phospho-D-ribosyl)imidazole-4-carboxamide
Step 1 of 1: IMP cyclohydrolase (EC 3.5.4.10); phosphoribosylaminoimidazolecarboxamide formyltransferase (EC 2.1.2.3). Genes: purH (EJG51_015675, A0A6M4A787)
  IMP + H2O = 5-formamido-1-(5-phospho-D-ribosyl)imidazole-4-carboxamide [RHEA:18445]
  (6R)-10-formyltetrahydrofolate + 5-amino-1-(5-phospho-beta-D-ribosyl)imidazole-4-carboxamide = 5-formamido-1-(5-phospho-D-ribosyl)imidazole-4-carboxamide + (6S)-5,6,7,8-tetrahydrofolate [RHEA:22192]

Sub-pathway: N(1)-(5-phospho-D-ribosyl)glycinamide from 5-phospho-alpha-D-ribose 1-diphosphate
Step 1 of 2: amidophosphoribosyltransferase (EC 2.4.2.14). Genes: purF (EJG51_001385, A0A6M4A0J9)
  5-phospho-beta-D-ribosylamine + L-glutamate + diphosphate = 5-phospho-alpha-D-ribose 1-diphosphate + L-glutamine + H2O [RHEA:14905]
Step 2 of 2: phosphoribosylamine--glycine ligase (EC 6.3.4.13). Genes: purD (EJG51_007440, A0A6M4A2Y6)
  5-phospho-beta-D-ribosylamine + glycine + ATP = N(1)-(5-phospho-beta-D-ribosyl)glycinamide + ADP + phosphate + H(+) [RHEA:17453]

Sub-pathway: N(2)-formyl-N(1)-(5-phospho-D-ribosyl)glycinamide from N(1)-(5-phospho-D-ribosyl)glycinamide (10-formyl THF route)
Step 1 of 1: phosphoribosylglycinamide formyltransferase 1 (EC 2.1.2.2). Genes: purN (EJG51_018705, A0A6M4A814)
  N(1)-(5-phospho-beta-D-ribosyl)glycinamide + (6R)-10-formyltetrahydrofolate = N(2)-formyl-N(1)-(5-phospho-beta-D-ribosyl)glycinamide + (6S)-5,6,7,8-tetrahydrofolate + H(+) [RHEA:15053]

Sub-pathway: N(2)-formyl-N(1)-(5-phospho-D-ribosyl)glycinamide from N(1)-(5-phospho-D-ribosyl)glycinamide (formate route)
Step 1 of 1: phosphoribosylglycinamide formyltransferase 2 (EC 6.3.1.21). Genes: purT (EJG51_018505, A0A6M4AAK1)
  N(1)-(5-phospho-beta-D-ribosyl)glycinamide + formate + ATP = N(2)-formyl-N(1)-(5-phospho-beta-D-ribosyl)glycinamide + ADP + phosphate + H(+) [RHEA:24829]

Sub-pathway: 5-amino-1-(5-phospho-D-ribosyl)imidazole from N(2)-formyl-N(1)-(5-phospho-D-ribosyl)glycinamide
Step 2 of 2: phosphoribosylformylglycinamidine cyclo-ligase (EC 6.3.3.1). Genes: purM (EJG51_017380, A0A6M4A7V7)
  2-formamido-N(1)-(5-O-phospho-beta-D-ribosyl)acetamidine + ATP = 5-amino-1-(5-phospho-beta-D-ribosyl)imidazole + ADP + phosphate + H(+) [RHEA:23032]

Sub-pathway: 5-amino-1-(5-phospho-D-ribosyl)imidazole-4-carboxylate from 5-amino-1-(5-phospho-D-ribosyl)imidazole (N5-CAIR route)
Step 1 of 2: 5-(carboxyamino)imidazole ribonucleotide synthase (EC 6.3.4.18). Genes: purK (EJG51_006385, A0A6M4A638)
  5-amino-1-(5-phospho-beta-D-ribosyl)imidazole + hydrogencarbonate + ATP = 5-carboxyamino-1-(5-phospho-D-ribosyl)imidazole + ADP + phosphate + 2 H(+) [RHEA:19317]
Step 2 of 2: 5-(carboxyamino)imidazole ribonucleotide mutase (EC 5.4.99.18). Genes: purE (EJG51_006390, A0A6M4A416)
  5-carboxyamino-1-(5-phospho-D-ribosyl)imidazole + H(+) = 5-amino-1-(5-phospho-D-ribosyl)imidazole-4-carboxylate [RHEA:13193]

Sub-pathway: 5-amino-1-(5-phospho-D-ribosyl)imidazole-4-carboxamide from 5-amino-1-(5-phospho-D-ribosyl)imidazole-4-carboxylate
Step 1 of 2: phosphoribosylaminoimidazolesuccinocarboxamide synthase (EC 6.3.2.6). Genes: purC (EJG51_006395, A0A6M4A2M1)
  5-amino-1-(5-phospho-D-ribosyl)imidazole-4-carboxylate + L-aspartate + ATP = (2S)-2-[5-amino-1-(5-phospho-beta-D-ribosyl)imidazole-4-carboxamido]succinate + ADP + phosphate + 2 H(+) [RHEA:22628]
Step 2 of 2: adenylosuccinate lyase (EC 4.3.2.2). Genes: purB (EJG51_015360, A0A6M4A739)
  (2S)-2-[5-amino-1-(5-phospho-beta-D-ribosyl)imidazole-4-carboxamido]succinate = 5-amino-1-(5-phospho-beta-D-ribosyl)imidazole-4-carboxamide + fumarate [RHEA:23920]
  N(6)-(1,2-dicarboxyethyl)-AMP = fumarate + AMP [RHEA:16853]

Sub-pathway: formate from 10-formyl-5,6,7,8-tetrahydrofolate
Step 1 of 1: formyltetrahydrofolate deformylase (EC 3.5.1.10). Genes: purU (EJG51_001745, A0A6M4A8Q4)
  (6R)-10-formyltetrahydrofolate + H2O = (6S)-5,6,7,8-tetrahydrofolate + formate + H(+) [RHEA:19833]
